Protein modification > phosphorylation > protein serine/threonine phosphatase superfamily > PPM/PP2C Mn/Mg-dependent phosphatase families > clade E phosphatase
Aegilops tauschii, MapMan bin assignment (PLAZA 5.0)

Identifier: 18.4.25.2.5
Parent bin: Protein modification > phosphorylation > protein serine/threonine phosphatase superfamily > PPM/PP2C Mn/Mg-dependent phosphatase families

Genes assigned to this bin (8):
- AET1Gv20564800
- AET2Gv20264900
- AET2Gv20423300
- AET2Gv20617500
- AET4Gv20375300
- AET6Gv20484200
- AET6Gv20495800
- AET7Gv20594000
